Digestion of dietary carbohydrate

Organism: Xenopus tropicalis
Source: Reactome R-XTR-189085; GO: polysaccharide digestion (GO:0044245)

Inferred computationally, by protein orthology, from the curated human pathway; names of forms and residue numbers follow that pathway's proteins.

Part of: Digestion

References, PMID: 7555019

Steps, following the curated links (steps without a link are placed after those that make their inputs):

1. Digestion of branched starch (amylopectin) by extracellular amylase
starch (amylopectin) + H2O → Mal + limit dextrin + maltotriose
Compartment: extracellular region
Enzyme or catalyst: alpha-amylase, alpha-amylase activity (EC 3.2.1.1)
Where:
  Mal = maltose
  maltotriose = alpha-maltotriose
  alpha-amylase = any of Homologues of AMY2A, amy2b
  Homologues of AMY2A = any of AMY2A, amy2b
References, PMID: 2452973, 8368500, 15299664, 10769135
Leads to: step 5, step 6, step 2, step 7, step 4

2. Digestion of 1-6 linkages of limit dextrins to yield maltose, maltotriose, longer maltosides, and glucose
limit dextrin + H2O → Mal + Glc + maltotriose
Compartment: extracellular region
Enzyme or catalyst: sucrase-isomaltase dimer [plasma membrane], alpha-1,4-glucosidase activity (EC 3.2.1.20)
Where:
  Glc = D-glucopyranose
  sucrase-isomaltase dimer = complex of 2 sucrase-isomaltase
  sucrase-isomaltase = complex of SI(1008-1826), SI(2-1006)
References, PMID: 807575, 9446624, 3897250
Leads to: step 5, step 6, step 7, step 4
Leads on, in another pathway, to: SLC5A1 cotransports Glc,Gal with Na+ from extracellular region to cytosol (in Intestinal hexose absorption)

3. Digestion of linear starch (amylose) by extracellular amylase
starch (amylose) + H2O → Mal + maltotriose
Compartment: extracellular region
Enzyme or catalyst: alpha-amylase, alpha-amylase activity (EC 3.2.1.1)
References, PMID: 2452973, 8368500, 15299664, 10769135
Leads to: step 5, step 6, step 7, step 4

4. maltotriose + H2O => maltose + D-glucose (maltase-glucoamylase)
H2O + maltotriose → Mal + Glc
Compartment: extracellular region
Enzyme or catalyst: MGAM dimer [plasma membrane], alpha-1,4-glucosidase activity (EC 3.2.1.20)
Where:
  MGAM dimer = complex of 2 MGAM (si)
References, PMID: 3897250, 12547908
Leads to: step 6, step 7
Leads on, in another pathway, to: SLC5A1 cotransports Glc,Gal with Na+ from extracellular region to cytosol (in Intestinal hexose absorption)

5. maltotriose + H2O => maltose + D-glucose (sucrase-isomaltase)
H2O + maltotriose → Mal + Glc
Compartment: extracellular region
Enzyme or catalyst: sucrase-isomaltase dimer [plasma membrane], alpha-1,4-glucosidase activity (EC 3.2.1.20)
References, PMID: 3897250, 12547908
Leads to: step 6, step 7
Leads on, in another pathway, to: SLC5A1 cotransports Glc,Gal with Na+ from extracellular region to cytosol (in Intestinal hexose absorption)

6. maltose + H2O => 2 D-glucose (maltase-glucoamylase)
Mal + H2O → 2 Glc
Compartment: extracellular region
Enzyme or catalyst: MGAM dimer [plasma membrane], alpha-1,4-glucosidase activity (EC 3.2.1.20)
References, PMID: 3897250, 12547908
Leads on, in another pathway, to: SLC5A1 cotransports Glc,Gal with Na+ from extracellular region to cytosol (in Intestinal hexose absorption)

7. maltose + H2O => 2 D-glucose (sucrase-isomaltase)
Mal + H2O → 2 Glc
Compartment: extracellular region
Enzyme or catalyst: sucrase-isomaltase dimer [plasma membrane], alpha-1,4-glucosidase activity (EC 3.2.1.20)
References, PMID: 3897250, 12547908
Leads on, in another pathway, to: SLC5A1 cotransports Glc,Gal with Na+ from extracellular region to cytosol (in Intestinal hexose absorption)

8. isomaltose + H2O => 2 D-glucose (sucrase-isomaltase)
iMal + H2O → 2 Glc
Compartment: extracellular region
Enzyme or catalyst: sucrase-isomaltase dimer [plasma membrane], alpha-1,4-glucosidase activity (EC 3.2.1.20)
Where:
  iMal = isomaltose
References, PMID: 7906143, 3800897, 3897250, 20356844

9. lactose + H2O => D-glucose + D-galactose
Lac + H2O → Glc + D-galactose
Compartment: extracellular region
Enzyme or catalyst: LCT dimer [plasma membrane], lactase activity (EC 3.2.1.108)
Where:
  Lac = lactose
  D-galactose = aldehydo-D-galactose
  LCT dimer = complex of 2 Ghost homologue of LCT
References, PMID: 14616060, 12692040, 19955176, 8951031, 3897250, 7487100
Leads on, in another pathway, to: SLC5A1 cotransports Glc,Gal with Na+ from extracellular region to cytosol (in Intestinal hexose absorption)

10. sucrose + H2O => glucose + fructose
Suc + H2O → Glc + Fru
Compartment: extracellular region
Enzyme or catalyst: sucrase-isomaltase dimer [plasma membrane], sucrose alpha-glucosidase activity (active unit: SI(1008-1826)) (EC 3.2.1.48)
Where:
  Suc = sucrose
  Fru = D-fructose
References, PMID: 807575, 3897250, 3800897
Leads on, in another pathway, to: SLC5A1 cotransports Glc,Gal with Na+ from extracellular region to cytosol (in Intestinal hexose absorption); Transport (influx) of fructose by GLUT5 (in Intestinal hexose absorption)

Participating genes (3): amy2a, amy2b, si